RNA degradation - Georgenia wutianyii
KEGG pathway gez03018
Organism: Georgenia wutianyii (Prokaryotes > Bacteria > Actinomycetota > Georgenia)
Projected from a reference pathway through KEGG orthologs, so not all of it need apply to this organism.
Only part of this genome's gene assignments is listed here.
Class: Genetic Information Processing > Folding, sorting and degradation

## Genes
  FE251_14140: RNA degradosome polyphosphate kinase [K00937; EC 2.7.4.1]
  FE251_05075: polyribonucleotide nucleotidyltransferase [K00962; EC 2.7.7.8]
  FE251_02255: phosphopyruvate hydratase [K01689; EC 4.2.1.11]
  FE251_05440: RecQ family ATP-dependent DNA helicase [K03654; EC 5.6.2.4]
  recQ (FE251_11980): DNA helicase RecQ [K03654; EC 5.6.2.4]
  dnaK (FE251_14485): molecular chaperone DnaK [K04043]
  groL (FE251_01530): chaperonin GroEL [K04077; EC 5.6.1.7]
  FE251_08235: DEAD\/DEAH box helicase [K05592; EC 5.6.2.7]
  ppk2 (FE251_07670): polyphosphate kinase 2 [K22468; EC 2.7.4.34]
